Drug metabolism - cytochrome P450 - Oncorhynchus gorbuscha (pink salmon)
KEGG pathway ogo00982
Organism: Oncorhynchus gorbuscha (pink salmon) (Eukaryotes > Animals > Fishes > other Teleostei)
Derived from the reference map by orthology, which does not show that the pathway is active here.
Class: Metabolism > Xenobiotics biodegradation and metabolism

## Reactions
- Morphine (BAN) => Morphine-3-glucuronide. Morphine + UDP-glucuronate <=> Morphine-3-glucuronide + UDP (R08262, EC 2.4.1.17). Catalysed by glucuronosyltransferase: 124033802, 124033803, 124048443, 124034461, 124034462, 124035066, 124042213, 124042779, 123998832, 124013947, 124044094, ugt5g2 (124007241), 124015489, 124015499, 124045798, 124008565, 124032031, 124039804, 123999467, 124035781.
- Morphine (BAN) => Morphine-6-glucuronide. Morphine + UDP-glucuronate <=> Morphine-6-glucuronide + UDP (R08263, EC 2.4.1.17). Catalysed by glucuronosyltransferase: 124033802, 124033803, 124048443, 124034461, 124034462, 124035066, 124042213, 124042779, 123998832, 124013947, 124044094, ugt5g2, 124015489, 124015499, 124045798, 124008565, 124032031, 124039804, 123999467, 124035781.
- Codeine (USP) => Codeine-6-glucuronide. UDP-glucuronate + Codeine <=> UDP + Codeine-6-glucuronide (R08261, EC 2.4.1.17). Catalysed by glucuronosyltransferase: 124033802, 124033803, 124048443, 124034461, 124034462, 124035066, 124042213, 124042779, 123998832, 124013947, 124044094, ugt5g2, 124015489, 124015499, 124045798, 124008565, 124032031, 124039804, 123999467, 124035781.
- Tamoxifen (INN) => Tamoxifen N-oxide. Tamoxifen + Oxygen + NADPH + H+ <=> Tamoxifen N-oxide + NADP+ + H2O (R08266, EC 1.14.13.8). Catalysed by dimethylaniline monooxygenase (N-oxide forming) / hypotaurine monooxygenase: 123996868, 123996870, 123997668, 124037813, si:dkey-239i20.4 (124037814).
- Aldophosphamide => 4-Glutathionyl cyclophosphamide. Aldophosphamide + Glutathione <=> 4-Glutathionyl cyclophosphamide + H2O (R08280, EC 2.5.1.18). Catalysed by glutathione S-transferase: mgst2 (123993389), 124009707, gstt1a (124033356), 124040360, 124020209, 124020210, 124020212, 124020217, 124020815, 124041706, gstt2 (124036030), gstr (124043131), 124043306, 124045471, 124038257, 124038413, mgst3b (124001589), 124016658; prostaglandin-H2 D-isomerase / glutathione transferase: 124034646; glutathione S-transferase kappa 1: 123996575, 124004740; glutathione S-transferase P: 123993532, 124010995, 124011086.
- Aldophosphamide => Alcophosphamide. Aldophosphamide + NADH + H+ <=> Alcophosphamide + NAD+ (R08281, EC 1.1.1.1). Catalysed by S-(hydroxymethyl)glutathione dehydrogenase / alcohol dehydrogenase: 123993496, 124001313.
- Aldophosphamide => Carboxyphosphamide. Aldophosphamide + NAD+ + H2O <=> Carboxyphosphamide + NADH + H+ (R08282, EC 1.2.1.5). Catalysed by aldehyde dehydrogenase (NAD(P)+): aldh3b4 (124034562), 123998682, 124016019.
- Aldophosphamide => Carboxyphosphamide. Aldophosphamide + NADP+ + H2O <=> Carboxyphosphamide + NADPH + H+ (R08283, EC 1.2.1.5). Catalysed by aldehyde dehydrogenase (NAD(P)+): aldh3b4, 123998682, 124016019.
- 2-Phenyl-1,3-propanediol monocarbamate => 3-Carbamoyl-2-phenylpropionaldehyde. 2-Phenyl-1,3-propanediol monocarbamate + NAD+ <=> 3-Carbamoyl-2-phenylpropionaldehyde + NADH + H+ (R08306, EC 1.1.1.1). Catalysed by S-(hydroxymethyl)glutathione dehydrogenase / alcohol dehydrogenase: 123993496, 124001313.
- 3-Carbamoyl-2-phenylpropionaldehyde => 3-Carbamoyl-2-phenylpropionic acid. 3-Carbamoyl-2-phenylpropionaldehyde + NAD+ + H2O <=> 3-Carbamoyl-2-phenylpropionic acid + NADH + H+ (R08307, EC 1.2.1.5). Catalysed by aldehyde dehydrogenase (NAD(P)+): aldh3b4, 123998682, 124016019.
- 4-Hydroxy-5-phenyltetrahydro-1,3-oxazin-2-one => 5-Phenyl-1,3-oxazinane-2,4-dione. 4-Hydroxy-5-phenyltetrahydro-1,3-oxazin-2-one + NAD+ <=> 5-Phenyl-1,3-oxazinane-2,4-dione + NADH + H+ (R08310, EC 1.1.1.1). Catalysed by S-(hydroxymethyl)glutathione dehydrogenase / alcohol dehydrogenase: 123993496, 124001313.
- Didemethylcitalopram => Citalopram aldehyde. Didemethylcitalopram + H2O + Oxygen <=> Citalopram aldehyde + Ammonia + Hydrogen peroxide (R08348, EC 1.4.3.4). Catalysed by monoamine oxidase: si:ch211-127i16.2 (124048887), maoa (124043940), 124044229.
- Citalopram aldehyde => Citalopram propionic acid. Citalopram aldehyde + H2O + Oxygen <=> Citalopram propionic acid + Hydrogen peroxide (R08349, EC 1.2.3.1). Catalysed by aldehyde oxidase: aox5 (124010596), 124008373.
- Demethylcitalopram => Citalopram aldehyde. Demethylcitalopram + Oxygen + H2O <=> Citalopram aldehyde + Methylamine + Hydrogen peroxide (R08347, EC 1.4.3.4). Catalysed by monoamine oxidase: si:ch211-127i16.2, maoa, 124044229.
- Citalopram (USP/INN) => Citalopram aldehyde. Citalopram + Oxygen + H2O <=> Citalopram aldehyde + Dimethylamine + Hydrogen peroxide (R08346, EC 1.4.3.4). Catalysed by monoamine oxidase: si:ch211-127i16.2, maoa, 124044229.

## Compounds on the reference map, across all species
Acrolein; Morphine; Hydroxytamoxifen; Codeine; Chloroacetaldehyde; Carbamazepine; Ifosfamide; Lidocaine; Tamoxifen; Methadone; Valproic acid; Oxcarbazepine; 10-Hydroxycarbazepine; Dihydroxycarbazepine; Carbamazepine-10,11-epoxide; Felbamate; Citalopram; 4-Hydroxycyclophosphamide; 4-Ketocyclophosphamide; Aldophosphamide; Carboxyphosphamide; Phosphoramide mustard; Cyclophosphamide; Levomethadyl acetate; 2,6-Dimethylaniline; 4-Glutathionyl cyclophosphamide; Normorphine; alpha-Hydroxytamoxifen; Tamoxifen N-oxide; N-Desmethyltamoxifen; Endoxifen; N,N-Didesmethyltamoxifen; alpha-Hydroxy-N-desmethyltamoxifen; Dechloroethylcyclophosphamide; Alcophosphamide; Nornitrogen mustard; 4-Hydroxyifosfamide; 4-Ketoifosfamide; 2-Dechloroethylifosfamide; Aldoifosfamide; Carboxyifosfamide; Alcoifosfamide; Isophosphoramide mustard; 3-Hydroxylidocaine; Monoethylglycinexylidide; Glycinexylidide; 4-Hydroxy-2,6-dimethylaniline; 2-Amino-3-methylbenzoate; 3-Hydroxymonoethylglycinexylidide; Norcodeine; Codeine-6-glucuronide; Morphine-6-glucuronide; 2-Hydroxyfelbamate; p-Hydroxyfelbamate; 2-Phenyl-1,3-propanediol monocarbamate; 3-Carbamoyl-2-phenylpropionaldehyde; 3-Carbamoyl-2-phenylpropionic acid; Atropaldehyde; 4-Hydroxy-5-phenyltetrahydro-1,3-oxazin-2-one; 5-Phenyl-1,3-oxazinane-2,4-dione; 2-Hydroxycarbamazepine; 3-Hydroxycarbamazepine; 2,3-Dihydroxycarbamazepine; 2-Hydroxyiminostilbene; 2H-Dibenz[b,f]azepin-2-one; Carbamazepine-o-quinone; Citalopram N-oxide; Demethylcitalopram; Didemethylcitalopram; Citalopram propionic acid; Citalopram aldehyde; Morphine-3-glucuronide; 2-n-Propyl-4-pentenoic acid; 4-Hydroxyvalproic acid; 5-Hydroxyvalproic acid; 3-Hydroxyvalproic acid; 3-Oxovalproic acid; 2-n-Propyl-2-pentenoic acid; 2-n-Propyl-3-pentenoic acid; 2-n-Propyl-4-oxopentanoic acid; 2-Propyl-2,4-pentadienoic acid; 2-Propylsuccinic acid; 2-Propylglutaric acid; 2-Ethylidene-1,5-dimethyl-3,3-diphenylpyrrolidine; 2-Ethyl-5-methyl-3,3-diphenyl-1-pyrroline; L-alpha-Acetyl-N-normethadol; L-alpha-Acetyl-N,N-dinormethadol
